AMP biosynthesis via de novo pathway in Piprites chloris

Class: Purine metabolism. Proteins placed by automatic annotation (unreviewed entries).

Sub-pathway: AMP from IMP
Step 1 of 2: adenylosuccinate synthase (EC 6.3.4.4). Genes: Adss (PIPCHL_R12536, A0A7L0IHL9)
  IMP + L-aspartate + GTP = N(6)-(1,2-dicarboxyethyl)-AMP + GDP + phosphate + 2 H(+) [RHEA:15753]
Step 2 of 2: adenylosuccinate lyase (EC 4.3.2.2). Genes: Adsl (PIPCHL_R13876, A0A7L0IU80)
  (2S)-2-[5-amino-1-(5-phospho-beta-D-ribosyl)imidazole-4-carboxamido]succinate = 5-amino-1-(5-phospho-beta-D-ribosyl)imidazole-4-carboxamide + fumarate [RHEA:23920]
  N(6)-(1,2-dicarboxyethyl)-AMP = fumarate + AMP [RHEA:16853]
